Agmatine biosynthesis in Pseudoalteromonas arctica

Class: Amine and polyamine biosynthesis. Proteins placed by automatic annotation (unreviewed entries).

Sub-pathway: agmatine from L-arginine
Step 1 of 1: arginine decarboxylase (EC 4.1.1.19). Genes: speA (HHO47_08005, A0A7Y0DSE8)
  L-arginine + H(+) = agmatine + CO2 [RHEA:17641]
